Organism: Zea mays HP301
Source: MaizeGDB_E2P2_HP301 E2P2 pathway table (computationally predicted pathway/genome database)

Steps:
1. (2E,6E)-farnesyl diphosphate => valencene + diphosphate (EC 4.2.3.73)
   enzyme: valencene synthase, encoded by Zm00027ab040400, Zm00027ab123800
2. (2E,6E)-farnesyl diphosphate => 7-epi-α-selinene + diphosphate (EC 4.2.3.86)
   no enzyme is linked to this step in the database

Genes (2): Zm00027ab040400, Zm00027ab123800

The pathway described above is: valencene and 7-epi-α-selinene biosynthesis

Identifier: PWY-6291
Synonyms: valencene and 7-epi-α-selinene biosynthesis
Pathway class: Aroma Compound Biosynthesis; Sesquiterpenoid Biosynthesis
Linked pathways: (2E,6E)-farnesyl diphosphate -> trans, trans-farnesyl diphosphate biosynthesis
Expected taxonomic range: cellular organisms
Expected taxonomic range: cellular organisms
References: PMID 15464152, 19359488

Summary (from the reference record of this pathway):
Citrus-based cosmetic products occupy an important place in fragrance related industrial products. One of the main flavor contributing agents is a sesquiterpene called Valencene and it is easily isolated from valencia organes. It is present in a number of plant species.The biosynthesis of this sesquiterpene is facilitated by occurance of the valencene synthase [PMID 15464152]. Valencene has been isolated from fungi also. In grapes anthers have been found to be the floral structures that produce high amounts of sesquiterpens, indicative of their role for pollination via the volatiles of floral scent [PMID 19359488]. This happens during teh prebloom period differeing significantly from flower scent volatiles that are produced during bloom and mainly attributed to other floral parts such as petals, the localization of the TPS and its products in the pollen is a new way of studying the biology of scent formation and its use in the natural biology of pollinator attractant.
